Organism: Actinomycetospora corticicola. Proteins placed by automatic annotation (unreviewed entries).

Sub-pathway: UMP from uracil
Step 1 of 1: uracil phosphoribosyltransferase (EC 2.4.2.9). Genes: upp (BJ983_003681, A0A7Y9DXX4)
  UMP + diphosphate = 5-phospho-alpha-D-ribose 1-diphosphate + uracil [RHEA:13017]

Pathway: UMP biosynthesis via salvage pathway (pyrimidine metabolism) in Actinomycetospora corticicola.
